A KEGG organism pathway
Organism: Desulfolithobacter dissulfuricans (Prokaryotes > Bacteria > Thermodesulfobacteriota > Desulfolithobacter)
Projected from a reference pathway through KEGG orthologs, so not all of it need apply to this organism.

## Reactions
  Taurine => 5-L-Glutamyl-taurine. (5-L-Glutamyl)-peptide + Taurine <=> Peptide + 5-L-Glutamyl-taurine (R01687, EC 2.3.2.2). Catalysed by gamma-glutamyltranspeptidase / glutathione hydrolase: ggt (GF1_08450).
  L-Alanine <=> Pyruvate. L-Alanine + NAD+ + H2O <=> Pyruvate + Ammonia + NADH + H+ (R00396, EC 1.4.1.1). Catalysed by alanine dehydrogenase: ald (GF1_29090).

The pathway described above: Taurine and hypotaurine metabolism - Desulfolithobacter dissulfuricans
KEGG pathway ddu00430
Class: Metabolism > Metabolism of other amino acids
